One subsystem of EMBL GEMs Pedobacter luteus DSM 22385, a genome-scale metabolic model of Pedobacter luteus DSM 22385: 12 reactions and 16 genes.
The model file names no subsystems; reactions are grouped by the subsystem or pathway that their identifiers have in BiGG, VMH, KEGG or MetaCyc, so a group may be only a fragment of its pathway.

1. Alanyl aminopeptidase (cys-gly), EC 3.4.13.18
   Cys-Gly + H2O -> L-Cysteine + Glycine  (cytosol)
   Genes: WP_079701869.1 or WP_079702828.1 or WP_079703493.1

2. Cysteine Desulfhydrase, EC 4.4.1.8
   L-Cysteine + H2O -> Hydrogen sulfide + Ammonium + Pyruvate  (cytosol)
   Genes: WP_079700743.1 or WP_079701236.1 or WP_079703622.1

3. Cysteine synthase, EC 2.5.1.65
   O-Acetyl-L-serine + Hydrogen sulfide -> Acetate + L-Cysteine + H+  (cytosol)
   Genes: WP_079701288.1 or WP_079701807.1

4. Cysteine desulfurase
   L-Cysteine -> L-Alanine + Sulfur  (cytosol)
   Genes: WP_079701869.1

5. Sulfate adenyltransferase, EC 2.7.7.4
   ATP + GTP + H2O + Sulfate -> Adenosine 5'-phosphosulfate + GDP + Phosphate + Diphosphate  (cytosol)
   Genes: WP_079700627.1 or (WP_079703624.1 and WP_079703625.1)

6. Adenylyl-sulfate kinase, EC 2.7.1.25
   Adenosine 5'-phosphosulfate + ATP -> ADP + H+ + 3'-Phosphoadenylyl sulfate  (cytosol)
   Genes: WP_079702990.1 or (WP_079703624.1 and WP_079703625.1)

7. Phosphoadenylyl-sulfate reductase (thioredoxin), EC 1.8.4.8
   3'-Phosphoadenylyl sulfate + Reduced thioredoxin -> 2 H+ + Adenosine 3',5'-bisphosphate + Sulfite + Oxidized thioredoxin  (cytosol)
   Genes: WP_079700654.1

8. 3',5'-bisphosphate nucleotidase, EC 3.1.3.7
   H2O + Adenosine 3',5'-bisphosphate -> AMP + Phosphate  (cytosol)
   Genes: WP_079703653.1

9. Sulfite reductase  NADPH2, EC 1.8.1.2
   5 H+ + 3 NADPH + Sulfite -> 3 H2O + Hydrogen sulfide + 3 NADP+  (cytosol)
   Genes: WP_079702065.1

10. Serine O-acetyltransferase, EC 2.3.1.30
   Acetyl-CoA + L-Serine <-> O-Acetyl-L-serine + CoA  (cytosol)
   Genes: WP_079701806.1

11. O-acetyl-L-serine sulfhydrylase, EC 2.5.1.47
   O-Acetyl-L-serine + Thiosulfate -> Acetate + S-Sulfo-L-cysteine  (cytosol)
   Genes: WP_079701807.1

12. S-sulfo-L-cysteine sulfite lyase
   2 Reduced glutathione + S-Sulfo-L-cysteine -> L-Cysteine + Oxidized glutathione + H+ + Sulfite  (cytosol)

Subsystem: Cysteine Metabolism